phaeogem Laminaria digitata MALE: L-lysine biosynthesis I
Organism: Laminaria digitata
9 reactions and 68 genes.

- L-aspartate 4-semialdehyde + phosphate + NADP+ <=> L-aspartyl-4-phosphate + NADPH + H+ in the cytosol. L-Aspartate-4-semialdehyde:NADP+ oxidoreductase (phosphorylating), encoded by (L_digitata_M_contig51649_1_1 and L_digitata_M_contig106350_2_1) or (L_digitata_M_contig130357_1_1) or (L_digitata_M_contig138856_1_1) or (L_digitata_M_contig147183_1_1).
- L-aspartate + ATP => L-aspartyl-4-phosphate + ADP in the cytosol. ATP:L-aspartate 4-phosphotransferase, encoded by (L_digitata_M_contig59969_1_1 and L_digitata_M_contig97217_1_1) or (L_digitata_M_contig11798_2_1 and L_digitata_M_contig56858_1_1) or (L_digitata_M_contig64876_1_1 and L_digitata_M_contig59969_1_1 and L_digitata_M_contig97217_1_1) or (L_digitata_M_contig16060_1_1) or (L_digitata_M_contig56858_1_1) or (L_digitata_M_contig14932_2_1) or (L_digitata_M_contig66024_1_1) or (L_digitata_M_contig64876_1_1) or (L_digitata_M_contig11798_2_1) or (L_digitata_M_contig26428_2_1) or (L_digitata_M_contig122669_1_1) or (L_digitata_M_contig142590_1_1) or (L_digitata_M_contig150892_1_1).
- pyruvate + L-aspartate 4-semialdehyde => (2S,4S)-4-hydroxy-2,3,4,5-tetrahydrodipicolinate + H2O + H+ in the cytosol. L-Aspartate-4-semialdehyde hydro-lyase (adding pyruvate and, encoded by (L_digitata_M_contig106084_1_1 and L_digitata_M_contig107517_1_1 and L_digitata_M_contig89294_3_1) or (L_digitata_M_contig13587_1_1) or (L_digitata_M_contig12085_1_1) or (L_digitata_M_contig10193_1_1) or (L_digitata_M_contig120042_1_1) or (L_digitata_M_contig13587_1_1 and L_digitata_M_contig54856_2_1 and L_digitata_M_contig73191_1_1 and L_digitata_M_contig131936_1_1 and L_digitata_M_contig154181_1_1 and L_digitata_M_contig129679_1_1 and L_digitata_M_contig102063_2_1) or (L_digitata_M_contig54856_2_1 and L_digitata_M_contig102063_2_1) or (L_digitata_M_contig87209_1_1) or (L_digitata_M_contig106084_1_1 and L_digitata_M_contig89294_3_1) or (L_digitata_M_contig154181_1_1) or (L_digitata_M_contig131936_1_1) or (L_digitata_M_contig73191_1_1) or (L_digitata_M_contig125490_1_1).
- (2S,4S)-4-hydroxy-2,3,4,5-tetrahydrodipicolinate + NAD(P)H + H+ => (S)-2,3,4,5-tetrahydrodipicolinate + NAD(P)+ + H2O in the cytosol. RXN-14014, encoded by (L_digitata_M_contig129293_1_1 and L_digitata_M_contig146612_1_1) or (L_digitata_M_contig146612_1_1) or (L_digitata_M_contig129293_1_1) or (L_digitata_M_contig73191_2_1).
- (S)-2,3,4,5-tetrahydrodipicolinate + H2O + succinyl-CoA => N-succinyl-2-amino-6-ketopimelate + coenzyme A in the cytosol. Succinyl-CoA:2,3,4,5-tetrahydropyridine-2,6-dicarboxylate, encoded by L_digitata_M_contig91438_2_1 and L_digitata_M_contig140793_1_1.
- L-glutamate + N-succinyl-2-amino-6-ketopimelate => 2-oxoglutarate + N-succinyl-L,L-2,6-diaminopimelate in the cytosol. N-Succinyl-L-2,6-diaminoheptanedioate:2-ocoglytarate, encoded by (L_digitata_M_contig141850_1_1 and L_digitata_M_contig83480_1_1 and L_digitata_M_contig17204_2_1 and L_digitata_M_contig146813_1_1 and L_digitata_M_contig154953_1_1 and L_digitata_M_contig89589_3_1 and L_digitata_M_contig142603_1_1 and L_digitata_M_contig90100_1_1 and L_digitata_M_contig70801_1_1 and L_digitata_M_contig120087_1_1 and L_digitata_M_contig106605_1_1) or (L_digitata_M_contig11131_1_1) or (L_digitata_M_contig23635_1_1) or (L_digitata_M_contig11131_1_1 and L_digitata_M_contig24253_2_1) or (L_digitata_M_contig146366_1_1).
- H2O + N-succinyl-L,L-2,6-diaminopimelate => L,L-diaminopimelate + succinate in the cytosol. N-Succinyl-LL-2,6-diaminoheptanedioate amidohydrolase, encoded by (L_digitata_M_contig131488_1_1) or (L_digitata_M_contig66100_2_1) or (L_digitata_M_contig125099_1_1) or (L_digitata_M_contig99717_1_1) or (L_digitata_M_contig133904_1_1) or (L_digitata_M_contig145208_1_1).
- L,L-diaminopimelate <=> meso-diaminopimelate in the cytosol. LL-2,6-Diaminoheptanedioate 2-epimerase, encoded by (L_digitata_M_contig109970_1_1 and L_digitata_M_contig127922_1_1) or (L_digitata_M_contig124708_1_1).
- meso-diaminopimelate + H+ => L-lysine + CO2 in the cytosol. meso-2,6-Diaminoheptanedioate carboxy-lyase, encoded by (L_digitata_M_contig1798_5_1 and L_digitata_M_contig67924_2_1 and L_digitata_M_contig64323_2_1 and L_digitata_M_contig129683_1_1 and L_digitata_M_contig28049_2_1) or (L_digitata_M_contig4147_1_1) or (L_digitata_M_contig67924_2_1 and L_digitata_M_contig64323_2_1 and L_digitata_M_contig28049_2_1 and L_digitata_M_contig129683_1_1) or (L_digitata_M_contig1798_5_1) or (L_digitata_M_contig28049_2_1) or (L_digitata_M_contig67924_2_1 and L_digitata_M_contig64323_2_1) or (L_digitata_M_contig145183_1_1).

Genes: L_digitata_M_contig51649_1_1, L_digitata_M_contig106350_2_1, L_digitata_M_contig130357_1_1, L_digitata_M_contig138856_1_1, L_digitata_M_contig147183_1_1, L_digitata_M_contig59969_1_1, L_digitata_M_contig97217_1_1, L_digitata_M_contig11798_2_1, L_digitata_M_contig56858_1_1, L_digitata_M_contig64876_1_1, L_digitata_M_contig16060_1_1, L_digitata_M_contig14932_2_1, L_digitata_M_contig66024_1_1, L_digitata_M_contig26428_2_1, L_digitata_M_contig122669_1_1, L_digitata_M_contig142590_1_1, L_digitata_M_contig150892_1_1, L_digitata_M_contig1798_5_1, L_digitata_M_contig67924_2_1, L_digitata_M_contig64323_2_1, L_digitata_M_contig129683_1_1, L_digitata_M_contig28049_2_1, L_digitata_M_contig4147_1_1, L_digitata_M_contig145183_1_1, L_digitata_M_contig109970_1_1, L_digitata_M_contig127922_1_1, L_digitata_M_contig124708_1_1, L_digitata_M_contig106084_1_1, L_digitata_M_contig107517_1_1, L_digitata_M_contig89294_3_1, L_digitata_M_contig13587_1_1, L_digitata_M_contig12085_1_1, L_digitata_M_contig10193_1_1, L_digitata_M_contig120042_1_1, L_digitata_M_contig54856_2_1, L_digitata_M_contig73191_1_1, L_digitata_M_contig131936_1_1, L_digitata_M_contig154181_1_1, L_digitata_M_contig129679_1_1, L_digitata_M_contig102063_2_1, L_digitata_M_contig87209_1_1, L_digitata_M_contig125490_1_1, L_digitata_M_contig129293_1_1, L_digitata_M_contig146612_1_1, L_digitata_M_contig73191_2_1, L_digitata_M_contig131488_1_1, L_digitata_M_contig66100_2_1, L_digitata_M_contig125099_1_1, L_digitata_M_contig99717_1_1, L_digitata_M_contig133904_1_1, L_digitata_M_contig145208_1_1, L_digitata_M_contig141850_1_1, L_digitata_M_contig83480_1_1, L_digitata_M_contig17204_2_1, L_digitata_M_contig146813_1_1, L_digitata_M_contig154953_1_1, L_digitata_M_contig89589_3_1, L_digitata_M_contig142603_1_1, L_digitata_M_contig90100_1_1, L_digitata_M_contig70801_1_1, L_digitata_M_contig120087_1_1, L_digitata_M_contig106605_1_1, L_digitata_M_contig11131_1_1, L_digitata_M_contig23635_1_1, L_digitata_M_contig24253_2_1, L_digitata_M_contig146366_1_1, L_digitata_M_contig91438_2_1, L_digitata_M_contig140793_1_1